A KEGG organism pathway
Organism: Shinella sp. HZN7 (Prokaryotes > Bacteria > Alphaproteobacteria > Shinella)
Derived from the reference map by orthology, which does not show that the pathway is active here.

Reaction sequence 1
Step 1: Acetyl-CoA + Oxaloacetate <=> Citrate. Citrate + CoA <=> Acetyl-CoA + H2O + Oxaloacetate (R00351, EC 2.3.3.1). Catalysed by citrate synthase: shn_08640.
Step 2: Citrate <=> Isocitrate. Citrate <=> cis-Aconitate + H2O (R01325, EC 4.2.1.3). Catalysed by aconitate hydratase: shn_19495, shn_28395. Then: Isocitrate <=> cis-Aconitate + H2O (R01900, EC 4.2.1.3). Catalysed by aconitate hydratase: shn_19495, shn_28395. Alternatively: Citrate <=> Isocitrate (R01324, EC 4.2.1.3). Catalysed by aconitate hydratase: shn_19495, shn_28395.
Step 3: Isocitrate => 2-Oxoglutarate. Isocitrate + NADP+ <=> Oxalosuccinate + NADPH + H+ (R01899, EC 1.1.1.42). Catalysed by isocitrate dehydrogenase: shn_08585, shn_29700. Then: Oxalosuccinate <=> 2-Oxoglutarate + CO2 (R00268, EC 1.1.1.42). Catalysed by isocitrate dehydrogenase: shn_08585, shn_29700. Alternatively: Isocitrate + NADP+ <=> 2-Oxoglutarate + CO2 + NADPH + H+ (R00267, EC 1.1.1.42). Catalysed by isocitrate dehydrogenase: shn_08585, shn_29700.
Step 4: 2-Oxoglutarate + Enzyme N6-(lipoyl)lysine => [Dihydrolipoyllysine-residue succinyltransferase] S-succinyldihydrolipoyllysine. 2-Oxoglutarate + Thiamin diphosphate <=> 3-Carboxy-1-hydroxypropyl-ThPP + CO2 (R00621, EC 1.2.4.2). Catalysed by 2-oxoglutarate dehydrogenase E1 component: shn_18625. Then: 3-Carboxy-1-hydroxypropyl-ThPP + Enzyme N6-(lipoyl)lysine <=> [Dihydrolipoyllysine-residue succinyltransferase] S-succinyldihydrolipoyllysine + Thiamin diphosphate (R03316, EC 1.2.4.2). Catalysed by 2-oxoglutarate dehydrogenase E1 component: shn_18625. Alternatively: 2-Oxoglutarate + Enzyme N6-(lipoyl)lysine <=> [Dihydrolipoyllysine-residue succinyltransferase] S-succinyldihydrolipoyllysine + CO2 (R01700, EC 1.2.4.2). Catalysed by 2-oxoglutarate dehydrogenase E1 component: shn_18625.
Step 5: [Dihydrolipoyllysine-residue succinyltransferase] S-succinyldihydrolipoyllysine <=> Succinyl-CoA + Enzyme N6-(dihydrolipoyl)lysine. Succinyl-CoA + Enzyme N6-(dihydrolipoyl)lysine <=> CoA + [Dihydrolipoyllysine-residue succinyltransferase] S-succinyldihydrolipoyllysine (R02570, EC 2.3.1.61). Catalysed by 2-oxoglutarate dehydrogenase E2 component (dihydrolipoamide succinyltransferase): shn_18620, shn_22405.
Step 6: Enzyme N6-(dihydrolipoyl)lysine <=> Enzyme N6-(lipoyl)lysine. Enzyme N6-(dihydrolipoyl)lysine + NAD+ <=> Enzyme N6-(lipoyl)lysine + NADH + H+ (R07618, EC 1.8.1.4). Catalysed by dihydrolipoyl dehydrogenase: shn_09735, shn_18595, shn_22410, shn_32685.
Step 7: Succinyl-CoA <=> Succinate. ATP + Succinate + CoA <=> ADP + Orthophosphate + Succinyl-CoA (R00405, EC 6.2.1.5). Catalysed by succinyl-CoA synthetase alpha subunit: shn_18630; succinyl-CoA synthetase beta subunit: shn_18635.
Step 8: Succinate <=> Fumarate. Quinone + Succinate <=> Hydroquinone + Fumarate (R02164, EC 1.3.5.1). Catalysed by succinate dehydrogenase flavoprotein subunit: shn_18660; succinate dehydrogenase iron-sulfur subunit: shn_18655; succinate dehydrogenase cytochrome b subunit: shn_18670; succinate dehydrogenase membrane anchor subunit: shn_18665.
Step 9: Fumarate <=> (S)-Malate. (S)-Malate <=> Fumarate + H2O (R01082, EC 4.2.1.2). Catalysed by fumarate hydratase, class II: shn_10000.
Step 10: (S)-Malate <=> Oxaloacetate. (S)-Malate + NAD+ <=> Oxaloacetate + NADH + H+ (R00342, EC 1.1.1.37). Catalysed by malate dehydrogenase: shn_18640.

Reaction sequence 2
Step 1: Pyruvate + Thiamin diphosphate => 2-(alpha-Hydroxyethyl)thiamine diphosphate. Pyruvate + Thiamin diphosphate <=> 2-(alpha-Hydroxyethyl)thiamine diphosphate + CO2 (R00014, EC 1.2.4.1). Catalysed by pyruvate dehydrogenase E1 component subunit alpha: shn_09765; pyruvate dehydrogenase E1 component subunit beta: shn_09760.
Step 2: 2-(alpha-Hydroxyethyl)thiamine diphosphate + Enzyme N6-(lipoyl)lysine <=> [Dihydrolipoyllysine-residue acetyltransferase] S-acetyldihydrolipoyllysine + Thiamin diphosphate (R03270, EC 1.2.4.1). Catalysed by pyruvate dehydrogenase E1 component subunit alpha: shn_09765; pyruvate dehydrogenase E1 component subunit beta: shn_09760.
Step 3: [Dihydrolipoyllysine-residue acetyltransferase] S-acetyldihydrolipoyllysine <=> Acetyl-CoA + Enzyme N6-(dihydrolipoyl)lysine. Acetyl-CoA + Enzyme N6-(dihydrolipoyl)lysine <=> CoA + [Dihydrolipoyllysine-residue acetyltransferase] S-acetyldihydrolipoyllysine (R02569, EC 2.3.1.12). Catalysed by pyruvate dehydrogenase E2 component (dihydrolipoyllysine-residue acetyltransferase): shn_09755, shn_32920.
Alternative to steps 1-3: Pyruvate => Acetyl-CoA. Pyruvate + CoA + NAD+ <=> Acetyl-CoA + CO2 + NADH + H+ (R00209, EC 1.2.1.104). Catalysed by pyruvate dehydrogenase E1 component subunit alpha: shn_09765; pyruvate dehydrogenase E1 component subunit beta: shn_09760; dihydrolipoyl dehydrogenase: shn_09735, shn_18595, shn_22410, shn_32685; pyruvate dehydrogenase E2 component (dihydrolipoyllysine-residue acetyltransferase): shn_09755, shn_32920.
Step 4: Enzyme N6-(dihydrolipoyl)lysine <=> Enzyme N6-(lipoyl)lysine. Reaction R07618 (shn_09735, shn_18595, shn_22410, shn_32685), as in step 6 of reaction sequence 1.

Further reactions
Oxaloacetate => Phosphoenolpyruvate. ATP + Oxaloacetate <=> ADP + Phosphoenolpyruvate + CO2 (R00341, EC 4.1.1.49). Catalysed by phosphoenolpyruvate carboxykinase (ATP): shn_20160.
Pyruvate => Oxaloacetate. ATP + Pyruvate + HCO3- <=> ADP + Orthophosphate + Oxaloacetate (R00344, EC 6.4.1.1). Catalysed by pyruvate carboxylase: shn_19515.

Compounds on the reference map, across all species
Pyruvate; Acetyl-CoA; 2-Oxoglutarate; Oxaloacetate; Succinate; Thiamin diphosphate; Phosphoenolpyruvate; Succinyl-CoA; Fumarate; (S)-Malate; Citrate; Isocitrate; cis-Aconitate; 2-(alpha-Hydroxyethyl)thiamine diphosphate; Oxalosuccinate; 3-Carboxy-1-hydroxypropyl-ThPP; Enzyme N6-(lipoyl)lysine; Enzyme N6-(dihydrolipoyl)lysine; [Dihydrolipoyllysine-residue succinyltransferase] S-succinyldihydrolipoyllysine; [Dihydrolipoyllysine-residue acetyltransferase] S-acetyldihydrolipoyllysine

This pathway is Citrate cycle (TCA cycle) - Shinella sp. HZN7.
KEGG pathway shz00020
Class: Metabolism > Carbohydrate metabolism

The citrate cycle (TCA cycle, Krebs cycle) is an important aerobic pathway for the final steps of the oxidation of carbohydrates and fatty acids. The cycle starts with acetyl-CoA, the activated form of acetate, derived from glycolysis and pyruvate oxidation for carbohydrates and from beta oxidation of fatty acids. The two-carbon acetyl group in acetyl-CoA is transferred to the four-carbon compound of oxaloacetate to form the six-carbon compound of citrate. In a series of reactions two carbons in citrate are oxidized to CO2 and the reaction pathway supplies NADH for use in the oxidative phosphorylation and other metabolic processes. The pathway also supplies important precursor metabolites including 2-oxoglutarate. At the end of the cycle the remaining four-carbon part is transformed back to oxaloacetate. According to the genome sequence data, many organisms seem to lack genes for the full cycle, but contain genes for specific segments.

Modules complete in this genome
Citrate cycle, first carbon oxidation, oxaloacetate => 2-oxoglutarate (M00010)
Citrate cycle, second carbon oxidation, 2-oxoglutarate => oxaloacetate (M00011)
Citrate cycle (TCA cycle, Krebs cycle) (M00009)
Pyruvate oxidation, pyruvate => acetyl-CoA (M00307)

Related pathways
Glycolysis / Gluconeogenesis; Ascorbate and aldarate metabolism; Fatty acid biosynthesis; Fatty acid degradation; Oxidative phosphorylation; Arginine biosynthesis; Alanine, aspartate and glutamate metabolism; Valine, leucine and isoleucine degradation; Tyrosine metabolism; D-Amino acid metabolism; Glyoxylate and dicarboxylate metabolism
